Galactose metabolism - Alistipes ihumii
KEGG pathway aiu00052
Organism: Alistipes ihumii (Prokaryotes > Bacteria > Bacteroidota > Alistipes)
Derived from the reference map by orthology, which does not show that the pathway is active here.
Class: Metabolism > Carbohydrate metabolism

## Galactose degradation, Leloir pathway, galactose => alpha-D-glucose-1P (module M00632, partly present)
Step 1: D-Galactose <=> alpha-D-Galactose (R10619, EC 5.1.3.3). Catalysed by aldose 1-epimerase: NQ491_06730, NQ491_08940.
Step 2: alpha-D-Galactose => alpha-D-Galactose 1-phosphate. ATP + alpha-D-Galactose <=> ADP + alpha-D-Galactose 1-phosphate (R01092, EC 2.7.1.6). Catalysed by galactokinase: galK (NQ491_02380).
Step 3: alpha-D-Galactose 1-phosphate + UDP-glucose <=> UDP-alpha-D-galactose + D-Glucose 1-phosphate. Reaction R00955. No gene is listed for this step.
Step 4: UDP-alpha-D-galactose <=> UDP-glucose. UDP-glucose <=> UDP-alpha-D-galactose (R00291, EC 5.1.3.2). Catalysed by UDP-glucose 4-epimerase: galE (NQ491_06440).

## Further reactions
* D-Tagatose 6-phosphate <=> D-Tagatose 1,6-bisphosphate. D-Tagatose 6-phosphate + ATP <=> D-Tagatose 1,6-bisphosphate + ADP (R03236, EC 2.7.1.11). Catalysed by 6-phosphofructokinase 1: pfkA (NQ491_06275); ATP-dependent phosphofructokinase / diphosphate-dependent phosphofructokinase: NQ491_01235.
* D-Tagatose 6-phosphate <=> D-Tagatose 1,6-bisphosphate. CTP + D-Tagatose 6-phosphate <=> CDP + D-Tagatose 1,6-bisphosphate (R03237, EC 2.7.1.11). Catalysed by 6-phosphofructokinase 1: pfkA.
* D-Tagatose 6-phosphate <=> D-Tagatose 1,6-bisphosphate. UTP + D-Tagatose 6-phosphate <=> UDP + D-Tagatose 1,6-bisphosphate (R03238, EC 2.7.1.11). Catalysed by 6-phosphofructokinase 1: pfkA.
* D-Tagatose 6-phosphate <=> D-Tagatose 1,6-bisphosphate. ITP + D-Tagatose 6-phosphate <=> IDP + D-Tagatose 1,6-bisphosphate (R03239, EC 2.7.1.11). Catalysed by 6-phosphofructokinase 1: pfkA.
* D-Galactose <=> D-Tagatose (R13545, EC 5.3.1.4). Catalysed by L-arabinose isomerase: NQ491_02815.
* Lactose => alpha-D-Glucose + D-Galactose. Lactose + H2O <=> alpha-D-Glucose + D-Galactose (R01678, EC 3.2.1.23). Catalysed by beta-galactosidase: NQ491_04930.
* alpha-D-Glucose <=> alpha-D-Glucose 6-phosphate. ATP + alpha-D-Glucose <=> ADP + alpha-D-Glucose 6-phosphate (R01786, EC 2.7.1.2). Catalysed by glucokinase: NQ491_09820.
* Galactan => D-Galactose. Galactan + H2O <=> D-Galactose + Galactan (R01105, EC 3.2.1.23). Catalysed by beta-galactosidase: NQ491_04930.
* Sucrose => D-Glucose + D-Fructose. Sucrose + H2O <=> D-Fructose + D-Glucose (R00801, EC 3.2.1.10). Catalysed by oligo-1,6-glucosidase: NQ491_01145.
* D-Glucose 1-phosphate <=> alpha-D-Glucose 6-phosphate (R00959, EC 5.4.2.2). Catalysed by phosphoglucomutase: NQ491_02475.
